A KEGG organism pathway
Organism: Allomicrovenator marinus (Prokaryotes > Bacteria > Deltaproteobacteria > Allomicrovenator)
Derived from the reference map by orthology, which does not show that the pathway is active here.

Reaction sequence 1 (genes listed for only part of it):
(1) L-Tyrosine <=> 3-(4-Hydroxyphenyl)pyruvate. L-Tyrosine + 2-Oxoglutarate <=> 3-(4-Hydroxyphenyl)pyruvate + L-Glutamate (R00734, EC 2.6.1.1, 2.6.1.9). Catalysed by aspartate aminotransferase: FRD01_06270, FRD01_11650, FRD01_23950; histidinol-phosphate aminotransferase: FRD01_05295, FRD01_08265, hisC (FRD01_14120).
(2) 3-(4-Hydroxyphenyl)pyruvate => Homogentisate. 3-(4-Hydroxyphenyl)pyruvate + Oxygen <=> Homogentisate + CO2 (R02521, EC 1.13.11.27). Catalysed by 4-hydroxyphenylpyruvate dioxygenase: hppD (FRD01_21545).
(3) Homogentisate => 4-Maleylacetoacetate. Reaction R02519. No gene is listed for this step.
(4) 4-Maleylacetoacetate <=> 4-Fumarylacetoacetate (R03181, EC 5.2.1.2). Catalysed by maleylacetoacetate isomerase: maiA (FRD01_04180), FRD01_13195.
(5) 4-Fumarylacetoacetate => Acetoacetate + Fumarate. Acetoacetate + Fumarate <=> 4-Fumarylacetoacetate + H2O (R01364, EC 3.7.1.2). Catalysed by fumarylacetoacetate (FAA) hydrolase: FRD01_04175.

Further reactions:
  Succinate semialdehyde => Succinate. Succinate semialdehyde + NAD+ + H2O <=> Succinate + NADH + H+ (R00713, EC 1.2.1.16). Catalysed by succinate-semialdehyde dehydrogenase / glutarate-semialdehyde dehydrogenase: FRD01_11025.
  Succinate semialdehyde => Succinate. Succinate semialdehyde + NADP+ + H2O <=> Succinate + NADPH + H+ (R00714, EC 1.2.1.16, 1.2.1.79). Catalysed by succinate-semialdehyde dehydrogenase / glutarate-semialdehyde dehydrogenase: FRD01_11025.
  3,4-Dihydroxyphenylethyleneglycol <=> 3,4-Dihydroxymandelaldehyde. 3,4-Dihydroxyphenylethyleneglycol + NAD+ <=> 3,4-Dihydroxymandelaldehyde + NADH + H+ (R04880, EC 1.1.1.1). Catalysed by S-(hydroxymethyl)glutathione dehydrogenase / alcohol dehydrogenase: FRD01_15905.

The pathway described above: Tyrosine metabolism - Allomicrovenator marinus
KEGG pathway bbae00350
Class: Metabolism > Amino acid metabolism
